L-leucine biosynthesis in Crenothrix polyspora

Class: Amino-acid biosynthesis. Proteins placed by automatic annotation (unreviewed entries).

Sub-pathway: L-leucine from 3-methyl-2-oxobutanoate
Step 1 of 4: 2-isopropylmalate synthase (EC 2.3.3.13). Genes: leuA (CRENPOLYSF1_240002, A0A1R4H797), leuA (CRENPOLYSF2_80003, A0A1R4HI39)
  3-methyl-2-oxobutanoate + acetyl-CoA + H2O = (2S)-2-isopropylmalate + CoA + H(+) [RHEA:21524]
Step 2 of 4: 3-isopropylmalate dehydratase (EC 4.2.1.33). Genes: leuD (CRENPOLYSF2_2410002, A0A1R4H6T5), leuC (CRENPOLYSF1_450011, A0A1R4HC73), leuD (CRENPOLYSF1_450010, A0A1R4HCM3)
  (2R,3S)-3-isopropylmalate = (2S)-2-isopropylmalate [RHEA:32287]
Step 3 of 4: 3-isopropylmalate dehydrogenase (EC 1.1.1.85). Genes: leuB (CRENPOLYSF1_240026, A0A1R4H892), leuB (CRENPOLYSF2_4050002, A0A1R4HE96)
  (2R,3S)-3-isopropylmalate + NAD(+) = 4-methyl-2-oxopentanoate + CO2 + NADH [RHEA:32271]
Step 4 of 4: branched-chain-amino-acid transaminase (EC 2.6.1.42). Genes: ilvE (CRENPOLYSF1_380018, A0A1R4HA70)
  L-leucine + 2-oxoglutarate = 4-methyl-2-oxopentanoate + L-glutamate [RHEA:18321]
  L-valine + 2-oxoglutarate = 3-methyl-2-oxobutanoate + L-glutamate [RHEA:24813]
  L-isoleucine + 2-oxoglutarate = (S)-3-methyl-2-oxopentanoate + L-glutamate [RHEA:24801]
Step 4 of 4: branched-chain-amino-acid transaminase (EC 2.6.1.42). Genes: ilvE (CRENPOLYSF2_640019, A0A1R4HH89)
  L-isoleucine + 2-oxoglutarate = (S)-3-methyl-2-oxopentanoate + L-glutamate [RHEA:24801]
  L-valine + 2-oxoglutarate = 3-methyl-2-oxobutanoate + L-glutamate [RHEA:24813]
  L-leucine + 2-oxoglutarate = 4-methyl-2-oxopentanoate + L-glutamate [RHEA:18321]

Not placed at a step:
Other members. Genes: CRENPOLYSF2_2410004 (A0A1R4H6K6), CRENPOLYSF1_450004 (A0A1R4HBN8)
